A KEGG organism pathway
Organism: Actinacidiphila reveromycinica (Prokaryotes > Bacteria > Actinomycetota > Actinacidiphila)
Derived from the reference map by orthology, which does not show that the pathway is active here.

Reactions:
* Homogentisate => 4-Maleylacetoacetate. Homogentisate + Oxygen <=> 4-Maleylacetoacetate (R02519, EC 1.13.11.5). Catalysed by homogentisate 1,2-dioxygenase: RVR_1779.
* 4-Fumarylacetoacetate => Fumarate + Acetoacetate. Acetoacetate + Fumarate <=> 4-Fumarylacetoacetate + H2O (R01364, EC 3.7.1.2). Catalysed by fumarylacetoacetase: RVR_1546.

Name of this pathway: Styrene degradation - Actinacidiphila reveromycinica
KEGG pathway arev00643
Class: Metabolism > Xenobiotics biodegradation and metabolism
